Organism: Mycobacterium fragae. Proteins placed by automatic annotation (unreviewed entries).

Sub-pathway: L-glutamate 5-semialdehyde from L-glutamate
Step 1 of 2: glutamate 5-kinase (EC 2.7.2.11). Genes: proB (AWC06_00565, A0A1X1UJ59)
  L-glutamate + ATP = L-glutamyl 5-phosphate + ADP [RHEA:14877]
Step 2 of 2: glutamate-5-semialdehyde dehydrogenase (EC 1.2.1.41). Genes: proA (AWC06_00640, A0A1X1UJD4)
  L-glutamate 5-semialdehyde + phosphate + NADP(+) = L-glutamyl 5-phosphate + NADPH + H(+) [RHEA:19541]

Sub-pathway: L-proline from L-glutamate 5-semialdehyde
Step 1 of 1: pyrroline-5-carboxylate reductase (EC 1.5.1.2). Genes: proC (AWC06_16310, A0A1X1US63)
  L-proline + NADP(+) = (S)-1-pyrroline-5-carboxylate + NADPH + 2 H(+) [RHEA:14109]
  L-proline + NAD(+) = (S)-1-pyrroline-5-carboxylate + NADH + 2 H(+) [RHEA:14105]

Pathway: L-proline biosynthesis (amino-acid biosynthesis) in Mycobacterium fragae.
